Tricarboxylic acid cycle in Corynebacterium canis

Class: Carbohydrate metabolism. Proteins placed by automatic annotation (unreviewed entries).

Sub-pathway: (S)-malate from fumarate
Step 1 of 1: fumarate hydratase (EC 4.2.1.2). Genes: fumC (FRX94_09905, A0A5C5UAM4)
  (S)-malate = fumarate + H2O [RHEA:12460]

Sub-pathway: oxaloacetate from (S)-malate (quinone route)
Step 1 of 1: malate dehydrogenase (quinone) (EC 1.1.5.4). Genes: mqo (FRX94_03770, A0A5C5UM87)
  (S)-malate + a quinone = a quinol + oxaloacetate [RHEA:46012]

Sub-pathway: isocitrate from oxaloacetate
Step 1 of 2: citrate synthase (unknown stereospecificity) (EC 2.3.3.16); citrate (Si)-synthase (EC 2.3.3.1). Genes: FRX94_08570 (A0A5C5UDG2), FRX94_04795 (A0A5C5UKF2)
  oxaloacetate + acetyl-CoA + H2O = citrate + CoA + H(+) [RHEA:16845]
Step 2 of 2: aconitate hydratase (EC 4.2.1.3); 2-methylisocitrate dehydratase (EC 4.2.1.99). Genes: acnA (FRX94_00720, A0A5C5USP3)
  citrate = D-threo-isocitrate [RHEA:10336]
  (2S,3R)-3-hydroxybutane-1,2,3-tricarboxylate = 2-methyl-cis-aconitate + H2O [RHEA:17941]

Sub-pathway: succinyl-CoA from 2-oxoglutarate (dehydrogenase route)
Step 1 of 1: dihydrolipoyllysine-residue succinyltransferase (EC 2.3.1.61); oxoglutarate dehydrogenase (succinyl-transferring) (EC 1.2.4.2). Genes: FRX94_00920 (A0A5C5URW2)
  N(6)-[(R)-dihydrolipoyl]-L-lysyl-[protein] + succinyl-CoA = N(6)-[(R)-S(8)-succinyldihydrolipoyl]-L-lysyl-[protein] + CoA [RHEA:15213]
  N(6)-[(R)-lipoyl]-L-lysyl-[protein] + 2-oxoglutarate + H(+) = N(6)-[(R)-S(8)-succinyldihydrolipoyl]-L-lysyl-[protein] + CO2 [RHEA:12188]
